NF-kappa B signaling pathway - Balaenoptera acutorostrata scammoni (minke whale)
KEGG pathway bacu04064
Organism: Balaenoptera acutorostrata scammoni (minke whale) (Eukaryotes > Animals > Mammals > Artiodactyla)
The steps and any description are KEGG's general ones. This genome's genes are matched to them by orthology.
Class: Environmental Information Processing > Signal transduction

Nuclear factor-kappa B (NF-kappa B) is the generic name of a family of transcription factors that function as dimers and regulate genes involved in immunity, inflammation and cell survival. There are several pathways leading to NF-kappa B-activation. The canonical pathway is induced by tumour necrosis factor-alpha (TNF-alpha), interleukin-1 (IL-1) or byproducts of bacterial and viral infections. This pathway relies on IKK- mediated IkappaB-alpha phosphorylation on Ser32 and 36, leading to its degradation, which allows the p50/p65 NF-kappa B dimer to enter the nucleus and activate gene transcription. Atypical pathways are IKK-independent and rely on phosphorylation of IkappaB-alpha on Tyr42 or on Ser residues in IkappaB-alpha PEST domain. The non-canonical pathway is triggered by particular members of the TNFR superfamily, such as lymphotoxin-beta (LT-beta) or BAFF. It involves NIK and IKK-alpha-mediated p100 phosphorylation and processing to p52, resulting in nuclear translocation of p52/RelB heterodimers.

Interactions and regulation (reference wiring, genes placed by orthology):
* 103003614 [TRBV] binds ZAP70.
* ZAP70 activates LAT by phosphorylation.
* LAT activates PLCG1.
* PRKCQ activates CARD10/CARD11/CARD14 by phosphorylation.
* IL1B activates IL1R1.
* IL1R1 activates the complex of IRAK1/IRAK4 + MYD88 + TRAF6.
* The complex of IRAK1/IRAK4 + MYD88 + TRAF6 activates the complex of TAB1/TAB2/TAB3 + MAP3K7.
* 103002153 [IGH] group (103002153 [IGH], 103002419 [IGH], 103003240 [IGH], 103004077 [IGH]) binds SYK.
* SYK activates BTK by phosphorylation.
* The complex of BTK + BLNK activates PLCG2.
* PRKCB activates CARD10/CARD11/CARD14 by phosphorylation.
* TNF activates TNFRSF1A.
* TNFRSF1A activates the complex of TRAF2/TRAF5 + RIPK1 + TRADD.
* The complex of TRAF2/TRAF5 + RIPK1 + TRADD activates the complex of TAB1/TAB2/TAB3 + MAP3K7.
* EDA/103009146 [EDA] activates EDAR/103008198 [EDAR].
* EDAR/103008198 [EDAR] binds EDARADD.
* EDARADD binds TRAF6.
* TRAF6 activates the complex of TAB1/TAB2/TAB3 + MAP3K7.
* EDA/103009146 [EDA] activates EDA2R.
* EDA2R binds the complex of TRAF3 + TRAF6.
* The complex of TRAF3 + TRAF6 activates the complex of TAB1/TAB2/TAB3 + MAP3K7.
* BIRC3/BIRC2 ubiquitinates RIPK1.
* CYLD inhibits TRAF6.
* MAP3K7 activates IKBKB by phosphorylation.
* IKBKB phosphorylates NFKBIA.
* NFKBIA dissociates from the complex of NFKB1 + RELA.
* The complex of NFKB1 + RELA induces expression of BIRC3/BIRC2, XIAP, BCL2L1, BCL2, GADD45G/GADD45B/GADD45A, TRAF1/TRAF2, BCL2A1, NFKB2, CXCL8, IL1B, TNF, TNFAIP3, NFKBIA, PTGS2, CCL4, 103005635 [CXCL1_2_3]/103005920 [CXCL1_2_3]/103006206 [CXCL1_2_3] and VCAM1.
* NFKB1 induces expression of CFLAR.
* CD14 activates TLR4.
* TLR4 activates the complex of TIRAP + MYD88 and the complex of TICAM2 + TICAM1.
* The complex of TICAM2 + TICAM1 activates the complex of RIPK1 + TRAF6.
* The complex of RIPK1 + TRAF6 activates the complex of TAB1/TAB2/TAB3 + MAP3K7.
* The complex of TIRAP + MYD88 activates the complex of IRAK1/IRAK4 + TRAF6.
* The complex of IRAK1/IRAK4 + TRAF6 activates the complex of TAB1/TAB2/TAB3 + MAP3K7.
* TRIM25 ubiquitinates RIGI.
* RIGI activates TRAF2/TRAF6.
* TRAF2/TRAF6 activates the complex of TAB1/TAB2/TAB3 + MAP3K7.
* PPP1R13L inhibits RELA.
* CD40LG activates CD40.
* CD40 binds TRAF6 and the complex of TRAF2 + TRAF3.
* The complex of TRAF2 + TRAF3 activates MAP3K14.
* MAP3K14 activates CHUK by phosphorylation.
* CHUK activates NFKB2 by phosphorylation.
* BIRC3/BIRC2 ubiquitinates TRAF3.
* CSNK2A2/CSNK2A1/CSNK2B phosphorylates NFKBIA.
* NFKBIA dissociates from the complex of NFKB1 + RELA.
* The complex of NFKB1 + RELA induces expression of BCL2L1 and BCL2A1.
* NFKBIA dissociates from the complex of NFKB1 + RELA.
* The complex of NFKB1 + RELA induces expression of PLAU and BCL2L1.
* TNFSF11 activates TNFRSF11A.
* TNFRSF11A binds the complex of TRAF6 + TRAF2.
* The complex of TRAF6 + TRAF2 activates MAP3K14 and the complex of TAB1/TAB2/TAB3 + MAP3K7.
* The complex of LTA + LTB activates LTBR.
* LTBR binds the complex of TRAF2 + TRAF5 and the complex of TRAF2 + TRAF3.
* The complex of TRAF2 + TRAF5 activates MAP3K14.
* MAP3K14 activates the complex of TAB1/TAB2/TAB3 + MAP3K7.
* The complex of TRAF2 + TRAF3 activates MAP3K14.
* TNFSF14 activates LTBR.
* TNFSF13B activates TNFRSF13C.
* TNFRSF13C binds the complex of TRAF2 + TRAF3.
* The complex of TRAF2 + TRAF3 activates MAP3K14 and BTK.
* BTK activates the complex of IKBKG + CHUK + IKBKB.
* EDA2R binds the complex of TRAF3 + TRAF6.
* The complex of TRAF3 + TRAF6 activates MAP3K14.
* The complex of RELB + NFKB2 induces expression of CCL19, CCL21, CXCL12, TNFSF13B and ICAM1.

Genes:
* PLCG1 (103016663): phospholipase C gamma 1 [K01116; EC 3.1.4.11]
* PLAU (103005948): plasminogen activator, urokinase [K01348; EC 3.4.21.73]
* BCL2 (103015542): BCL2, apoptosis regulator [K02161]
* BCL2A1 (102998588): BCL2 related protein A1 [K02162]
* NFKB1 (102999230): nuclear factor kappa B subunit 1 [K02580]
* RIPK1 (103004292): receptor interacting serine/threonine kinase 1 [K02861; EC 2.7.11.1]
* CSNK2A2 (102997548): casein kinase 2 alpha 2 [K03097; EC 2.7.11.1]
* CSNK2A1 (103001174): casein kinase 2 alpha 1 [K03097; EC 2.7.11.1]
* CSNK2B (102998503): casein kinase 2 beta [K03115]
* TNF (103005897): tumor necrosis factor [K03156]
* LTB (103005419): lymphotoxin beta [K03157]
* TNFRSF1A (103016474): TNF receptor superfamily member 1A [K03158]
* LTBR (103019271): lymphotoxin beta receptor [K03159]
* CD40 (103015045): CD40 molecule [K03160]
* CD40LG (103011748): CD40 ligand [K03161]
* TRADD (102999164): TNFRSF1A associated via death domain [K03171]
* TRAF1 (103010571): TNF receptor associated factor 1 [K03172]
* TRAF2 (103013880): TNF receptor associated factor 2 [K03173; EC 2.3.2.27]
* TRAF3 (102997874): TNF receptor associated factor 3 [K03174]
* TRAF6 (103018592): TNF receptor associated factor 6 [K03175; EC 2.3.2.27]
* IL1R1 (102998234): interleukin 1 receptor type 1 [K04386]
* CD14 (103003188): CD14 molecule [K04391]
* GADD45G (103012188): growth arrest and DNA damage inducible gamma [K04402]
* GADD45B (103016967): growth arrest and DNA damage inducible beta [K04402]
* GADD45A (103020367): growth arrest and DNA damage inducible alpha [K04402]
* TAB1 (103016005): TGF-beta activated kinase 1 (MAP3K7) binding protein 1 [K04403]
* TAB2 (102997501): TGF-beta activated kinase 1/MAP3K7 binding protein 2 [K04404]
* MAP3K7 (103019299): mitogen-activated protein kinase kinase kinase 7 [K04427; EC 2.7.11.25]
* MAP3K14 (103015859): mitogen-activated protein kinase kinase kinase 14 [K04466; EC 2.7.11.25]
* CHUK (103015414): conserved helix-loop-helix ubiquitous kinase [K04467; EC 2.7.11.10]
* NFKB2 (103015507): nuclear factor kappa B subunit 2 [K04469]
* IL1B (103008438): interleukin 1 beta [K04519]
* BCL2L1 (103017903): BCL2 like 1 [K04570]
* CFLAR (103002342): CASP8 and FADD like apoptosis regulator [K04724]
* XIAP (103010212): X-linked inhibitor of apoptosis [K04725; EC 2.3.2.27]
* ATM (102999600): ATM serine/threonine kinase [K04728; EC 2.7.11.1]
* MYD88 (103011989): myeloid differentiation primary response 88 [K04729]
* IRAK1 (102998365): interleukin 1 receptor associated kinase 1 [K04730; EC 2.7.11.1]
* IRAK4 (103013107): interleukin 1 receptor associated kinase 4 [K04733; EC 2.7.11.1]
* NFKBIA (103002206): NFKB inhibitor alpha [K04734]
* RELA (103019614): RELA proto-oncogene, NF-kB subunit [K04735]
* TNFRSF11A (103010843): TNF receptor superfamily member 11a [K05147]
* TNFRSF13C (103002248): TNF receptor superfamily member 13C [K05151]
* 103008198: uncharacterized LOC103008198 [K05162]
* EDAR (130709368): tumor necrosis factor receptor superfamily member EDAR [K05162]
* EDA2R (103000782): tumor necrosis factor receptor superfamily member 27-like [K05163]
* LBP (102998211): lipopolysaccharide binding protein [K05399]
* LY96 (103019322): lymphocyte antigen 96 [K05400]
* TIRAP (103009631): TIR domain containing adaptor protein [K05403]
* TICAM2 (103005604): toll like receptor adaptor molecule 2 [K05409]
* LTA (103006180): lymphotoxin alpha [K05468]
* TNFSF11 (103002678): tumor necrosis factor superfamily member 11 [K05473]
* TNFSF13B (103011056): tumor necrosis factor superfamily member 13b [K05476]
* TNFSF14 (103020831): tumor necrosis factor superfamily member 14 [K05477]
* 103009146: ectodysplasin-A-like [K05480]
* EDA (103010011): ectodysplasin A [K05480]
* 103005635: growth-regulated protein homolog alpha-like [K05505]
* 103005920: growth-regulated protein homolog alpha-like [K05505]
* 103006206: growth-regulated protein homolog alpha-like [K05505]
* CCL19 (103012584): C-C motif chemokine ligand 19 [K05512]
* TICAM1 (103012352): toll like receptor adaptor molecule 1 [K05842]
* LYN (103001606): LYN proto-oncogene, Src family tyrosine kinase [K05854; EC 2.7.10.2]
* SYK (103013608): spleen associated tyrosine kinase [K05855; EC 2.7.10.2]
* LCK (102998192): LCK proto-oncogene, Src family tyrosine kinase [K05856; EC 2.7.10.2]
* PLCG2 (103014764): phospholipase C gamma 2 [K05859; EC 3.1.4.11]
* ICAM1 (103020269): intercellular adhesion molecule 1 [K06490]
* VCAM1 (103002158): vascular cell adhesion molecule 1 [K06527]
* 103002153: putative V-set and immunoglobulin domain-containing-like protein IGHV4OR15-8-like [K06856]
* 103002419: putative V-set and immunoglobulin domain-containing-like protein IGHV4OR15-8-like [K06856]
* 103003240: putative V-set and immunoglobulin domain-containing-like protein IGHV4OR15-8-like [K06856]
* 103004077: putative V-set and immunoglobulin domain-containing-like protein IGHV4OR15-8-like [K06856]
* IKBKB (103015119): inhibitor of nuclear factor kappa B kinase subunit beta [K07209; EC 2.7.11.10]
* IKBKG (103017855): NF-kappa-B essential modulator-like [K07210]
* ZAP70 (103014268): zeta-chain (TCR) associated protein kinase 70kDa [K07360; EC 2.7.10.2]
* LAT (103019975): linker for activation of T-cells [K07362]
* CARD11 (103003089): caspase recruitment domain family member 11 [K07367]
* BCL10 (103015826): B-cell CLL/lymphoma 10 [K07368]
* MALT1 (103008221): MALT1 paracaspase [K07369; EC 3.4.22.-]
* BTK (103007481): Bruton tyrosine kinase [K07370; EC 2.7.10.2]
* BLNK (103013003): B-cell linker [K07371]
* CYLD (103020547): CYLD lysine 63 deubiquitinase [K08601; EC 3.4.19.12]
* RELB (102999202): RELB proto-oncogene, NF-kB subunit [K09253]
* TRAF5 (103010499): TNF receptor associated factor 5 [K09849]
* CXCL8 (103006782): C-X-C motif chemokine ligand 8 [K10030]
* CXCL12 (103011229): C-X-C motif chemokine ligand 12 [K10031]
* PIDD1 (103003539): leucine-rich repeats and death domain-containing protein [K10130]
* TLR4 (103015759): toll like receptor 4 [K10160]
* UBE2I (103014199): ubiquitin conjugating enzyme E2 I [K10577]
* TRIM25 (103015462): tripartite motif containing 25 [K10652; EC 2.3.2.27]
* 103003614: uncharacterized LOC103003614 [K10785]
* TNFAIP3 (103001161): TNF alpha induced protein 3 [K11859; EC 3.4.19.12]
* PTGS2 (102999195): prostaglandin-endoperoxide synthase 2 [K11987; EC 1.14.99.1]
* RIGI (103020032): DExD/H-box helicase 58 [K12646; EC 5.6.2.6]
* TAB3 (103003750): TGF-beta activated kinase 1/MAP3K7 binding protein 3 [K12793]
* CCL4 (103001618): C-C motif chemokine ligand 4 [K12964]
* BIRC3 (103006934): baculoviral IAP repeat containing 3 [K16060]
* BIRC2 (103007434): baculoviral IAP repeat containing 2 [K16060]
* CCL21 (103018667): C-C motif chemokine ligand 21 [K16062]
* PIAS4 (103018891): protein inhibitor of activated STAT 4 [K16065; EC 2.3.2.27]
* PRKCQ (102997547): protein kinase C theta [K18052; EC 2.7.11.13]
* PRKCB (103012542): protein kinase C beta [K19662; EC 2.7.11.13]
* CARD10 (103005003): caspase recruitment domain-containing protein 10 [K20912]
* CARD14 (102997436): caspase recruitment domain-containing protein 14 [K20913]
* EDARADD (103020843): ectodysplasin-A receptor-associated adapter protein [K23324]
* PARP1 (102999567): poly(ADP-ribose) polymerase 1 [K24070; EC 2.4.2.30]
* PPP1R13L (103009941): RelA-associated inhibitor [K27356]
